1206720.4 (emmamglass/ProbioticsAndWomensHealth): Aminobenzoate degradation
Organism: Nocardia aobensis NBRC 100429
14 reactions and 27 genes.
The model file names no subsystems; reactions are grouped by the subsystem or pathway that their identifiers have in BiGG, VMH, KEGG or MetaCyc, so a group may be only a fragment of its pathway.
Gene identifiers with a prefix, such as amd:AMED_4225, appear to be sequence matches in KEGG and can belong to other species.

1. Acylamide aminohydrolase, EC 3.5.1.4
   Benzamide + H2O => Benzoate + NH3  (cytosol)
   Genes: amd:AMED_4225 or lagg:B0E33_10030 or nod:FOH10_15260 or rhod:AOT96_05015 or nno:NONO_c04200 or nah:F5544_23180 or nah:F5544_36215

2. Nitrile aminohydrolase, EC 3.5.5.1
   Cyanobenzene + 2 H2O <=> NH3 + Benzoate  (cytosol)
   Genes: mhyd:GTQ55_10295

3. 4-Hydroxybenzoate Carboxy-Lyase (Phenol-Forming), EC 4.1.1.61
   4-Hydroxybenzoate + H+ => Phenol + CO2  (cytosol)
   Genes: strt:A8713_30815 or cai:Caci_3656

4. 5-carboxyvanillate 5-carboxy-lyase (vanillate-forming)
   4-Hydroxy-5-methoxy-1,3-benzenedicarboxylate + H+ => Vanillate + CO2  (cytosol)
   Genes: brf:E4M01_02255 or rdi:CMV14_14525

5. vanillate:oxygen oxidoreductase (demethylating), EC 1.14.13.82
   NADH + O2 + H+ + Vanillate => H2O + NAD + Formaldehyde + Protocatechuate  (cytosol)
   Genes: cdn:BN940_08506 or lcp:LC55x_5412 or mali:EYF70_14930 or pter:C2L65_39380 or mmt:Metme_3553

6. vanillin:NAD oxidoreductase, EC 1.2.1.67
   Vanillin + H2O + NAD <=> NADH + 2 H+ + Vanillate  (cytosol)
   Genes: phr:C6569_00880

7. anthranilyl-CoA,NADH:oxygen oxidoreductase (de-aromatizing), EC 1.14.13.40
   Anthranilyl-CoA + 2 NADPH + O2 + 2 H+ => 2-Amino-5-oxo-cyclohex-1-enecarboxy-CoA + H2O + 2 NADP  (cytosol)
   Genes: sen:SACE_0057 or sen:SACE_3134

8. anthranilyl-CoA,NADH:oxygen oxidoreductase (de-aromatizing), EC 1.14.13.40
   2 NADH + O2 + 2 H+ + Anthranilyl-CoA => 2-Amino-5-oxo-cyclohex-1-enecarboxy-CoA + H2O + 2 NAD  (cytosol)
   Genes: sen:SACE_0057 or sen:SACE_3134

9. Benzoyl phosphate phosphohydrolase, EC 3.6.1.7
   Benzoyl phosphate + H2O => Phosphate + H+ + Benzoate  (cytosol)
   Genes: nno:NONO_c56390 or pecq:AD017_30410

10. rxn07627, EC 1.14.13.-
   Thiobenzamide + NADPH + O2 + H+ <=> Thiobenzamide S-oxide + H2O + NADP  (cytosol)
   Genes: nad:NCTC11293_04328 or gta:BCM27_12920 or nno:NONO_c13310

11. rxn07628, EC 1.14.13.-
   Thiobenzamide S-oxide + NADPH + O2 + H+ <=> Thiobenzamide S,S-dioxide + H2O + NADP  (cytosol)
   Genes: nad:NCTC11293_04328 or gta:BCM27_12920 or nno:NONO_c13310

12. 4-nitrophenol,NADH:oxygen oxidoreductase (2-hydroxylating), EC 1.14.13.29
   PNP + NADH + O2 + H+ <=> 4-Nitrocatechol + H2O + NAD  (cytosol)
   Genes: rxy:Rxyl_1858

13. nitrosobenzene:NADP+ oxidoreductase, EC 1.7.1.-
   Nitrobenzol + NADPH + H+ <=> Nitrosobenzene + H2O + NADP  (cytosol)
   Genes: ag:AAK26512

14. hydroxylaminobenzene:NADP+ oxidoreductase, EC 1.7.1.-
   NADPH + H+ + Nitrosobenzene <=> N-Hydroxyarylamine + NADP  (cytosol)
   Genes: ag:AAK26512